Lysine biosynthesis - Cognatishimia activa
KEGG pathway cact00300
Organism: Cognatishimia activa (Prokaryotes > Bacteria > Alphaproteobacteria > Cognatishimia)
Projected from a reference pathway through KEGG orthologs, so not all of it need apply to this organism.
Class: Metabolism > Amino acid metabolism

## Lysine biosynthesis, succinyl-DAP pathway, aspartate => lysine (module M00016, complete in this genome)
(1) L-Aspartate => 4-Phospho-L-aspartate. ATP + L-Aspartate <=> ADP + 4-Phospho-L-aspartate (R00480, EC 2.7.2.4). Catalysed by aspartate kinase: HZ995_15950.
(2) 4-Phospho-L-aspartate => L-Aspartate 4-semialdehyde. L-Aspartate 4-semialdehyde + Orthophosphate + NADP+ <=> 4-Phospho-L-aspartate + NADPH + H+ (R02291, EC 1.2.1.11). Catalysed by aspartate-semialdehyde dehydrogenase: HZ995_08465.
(3) L-Aspartate 4-semialdehyde => (2S,4S)-4-Hydroxy-2,3,4,5-tetrahydrodipicolinate. L-Aspartate 4-semialdehyde + Pyruvate <=> (2S,4S)-4-Hydroxy-2,3,4,5-tetrahydrodipicolinate + H2O (R10147, EC 4.3.3.7). Catalysed by 4-hydroxy-tetrahydrodipicolinate synthase: HZ995_07660, HZ995_08880.
(4) (2S,4S)-4-Hydroxy-2,3,4,5-tetrahydrodipicolinate => 2,3,4,5-Tetrahydrodipicolinate. 2,3,4,5-Tetrahydrodipicolinate + NAD+ + H2O <=> (2S,4S)-4-Hydroxy-2,3,4,5-tetrahydrodipicolinate + NADH + H+ (R04198, EC 1.17.1.8). Catalysed by 4-hydroxy-tetrahydrodipicolinate reductase: HZ995_07490. Alternatively: 2,3,4,5-Tetrahydrodipicolinate + NADP+ + H2O <=> (2S,4S)-4-Hydroxy-2,3,4,5-tetrahydrodipicolinate + NADPH + H+ (R04199, EC 1.17.1.8). Catalysed by 4-hydroxy-tetrahydrodipicolinate reductase: HZ995_07490.
(5) 2,3,4,5-Tetrahydrodipicolinate => N-Succinyl-2-L-amino-6-oxoheptanedioate. Succinyl-CoA + 2,3,4,5-Tetrahydrodipicolinate + H2O <=> CoA + N-Succinyl-2-L-amino-6-oxoheptanedioate (R04365, EC 2.3.1.117). Catalysed by 2,3,4,5-tetrahydropyridine-2,6-dicarboxylate N-succinyltransferase: dapD (HZ995_08040).
(6) N-Succinyl-2-L-amino-6-oxoheptanedioate <=> N-Succinyl-LL-2,6-diaminoheptanedioate. N-Succinyl-LL-2,6-diaminoheptanedioate + 2-Oxoglutarate <=> N-Succinyl-2-L-amino-6-oxoheptanedioate + L-Glutamate (R04475, EC 2.6.1.17). Catalysed by acetylornithine/N-succinyldiaminopimelate aminotransferase: HZ995_10380.
(7) N-Succinyl-LL-2,6-diaminoheptanedioate => LL-2,6-Diaminoheptanedioate. N-Succinyl-LL-2,6-diaminoheptanedioate + H2O <=> Succinate + LL-2,6-Diaminoheptanedioate (R02734, EC 3.5.1.18). Catalysed by succinyl-diaminopimelate desuccinylase: dapE (HZ995_08055).
(8) LL-2,6-Diaminoheptanedioate <=> meso-2,6-Diaminoheptanedioate (R02735, EC 5.1.1.7). Catalysed by diaminopimelate epimerase: HZ995_07940.
(9) meso-2,6-Diaminoheptanedioate => L-Lysine. meso-2,6-Diaminoheptanedioate <=> L-Lysine + CO2 (R00451, EC 4.1.1.20). Catalysed by diaminopimelate decarboxylase: lysA (HZ995_03730).

## Further reactions
N6-(L-1,3-Dicarboxypropyl)-L-lysine <=> L-Lysine. N6-(L-1,3-Dicarboxypropyl)-L-lysine + NAD+ + H2O <=> L-Lysine + 2-Oxoglutarate + NADH + H+ (R00715, EC 1.5.1.7). Catalysed by saccharopine dehydrogenase (NAD+, L-lysine forming): HZ995_08090.
meso-2,6-Diaminoheptanedioate => UDP-N-acetylmuramoyl-L-alanyl-gamma-D-glutamyl-meso-2,6-diaminopimelate. ATP + UDP-N-acetylmuramoyl-L-alanyl-D-glutamate + meso-2,6-Diaminoheptanedioate <=> ADP + Orthophosphate + UDP-N-acetylmuramoyl-L-alanyl-gamma-D-glutamyl-meso-2,6-diaminopimelate (R02788, EC 6.3.2.13). Catalysed by UDP-N-acetylmuramoyl-L-alanyl-D-glutamate--2,6-diaminopimelate ligase: HZ995_15905.
UDP-N-acetylmuramoyl-L-alanyl-gamma-D-glutamyl-meso-2,6-diaminopimelate => UDP-N-acetylmuramoyl-L-alanyl-D-glutamyl-6-carboxy-L-lysyl-D-alanyl-D-alanine. ATP + UDP-N-acetylmuramoyl-L-alanyl-gamma-D-glutamyl-meso-2,6-diaminopimelate + D-Alanyl-D-alanine <=> ADP + Orthophosphate + UDP-N-acetylmuramoyl-L-alanyl-D-glutamyl-6-carboxy-L-lysyl-D-alanyl-D-alanine (R04617, EC 6.3.2.10). Catalysed by UDP-N-acetylmuramoyl-tripeptide--D-alanyl-D-alanine ligase: murF (HZ995_15900).
L-Homoserine <=> L-Aspartate 4-semialdehyde. L-Homoserine + NAD+ <=> L-Aspartate 4-semialdehyde + NADH + H+ (R01773, EC 1.1.1.3). Catalysed by homoserine dehydrogenase: HZ995_01020.
L-Homoserine <=> L-Aspartate 4-semialdehyde. L-Homoserine + NADP+ <=> L-Aspartate 4-semialdehyde + NADPH + H+ (R01775, EC 1.1.1.3). Catalysed by homoserine dehydrogenase: HZ995_01020.

## Compounds on the reference map, across all species
Acetyl-CoA; 2-Oxoglutarate; L-Lysine; L-Aspartate; L-Homoserine; 2-Oxoadipate; L-Aspartate 4-semialdehyde; N6-(L-1,3-Dicarboxypropyl)-L-lysine; LL-2,6-Diaminoheptanedioate; meso-2,6-Diaminoheptanedioate; L-2-Aminoadipate; (R)-2-Hydroxybutane-1,2,4-tricarboxylate; 4-Phospho-L-aspartate; L-2-Amino-6-oxoheptanedioate; 2,3,4,5-Tetrahydrodipicolinate; (Z)-But-1-ene-1,2,4-tricarboxylate; L-2-Aminoadipate 6-semialdehyde; N6-Acetyl-LL-2,6-diaminoheptanedioate; N-Succinyl-LL-2,6-diaminoheptanedioate; N-Succinyl-2-L-amino-6-oxoheptanedioate; UDP-N-acetylmuramoyl-L-alanyl-gamma-D-glutamyl-meso-2,6-diaminopimelate; UDP-N-acetylmuramoyl-L-alanyl-D-glutamyl-6-carboxy-L-lysyl-D-alanyl-D-alanine; alpha-Aminoadipoyl-S-acyl enzyme; N-Acetyl-L-2-amino-6-oxopimelate; L-2-Aminoadipate adenylate; Homoisocitrate; L-Pyrrolysine; LysW-gamma-L-alpha-aminoadipate; LysW-gamma-L-alpha-aminoadipyl 6-phosphate; LysW-gamma-L-alpha-aminoadipate 6-semialdehyde; LysW-gamma-L-lysine; (2S,4S)-4-Hydroxy-2,3,4,5-tetrahydrodipicolinate; (2R,3R)-3-Methylornithine; (2R,3R)-3-Methylornithinyl-N6-lysine; (2R,3R)-3-Methylglutamyl-5-semialdehyde-N6-lysine

## Modules complete in this genome
Lysine biosynthesis, succinyl-DAP pathway, aspartate => lysine (M00016)

## Related pathways
Glycolysis / Gluconeogenesis; Citrate cycle (TCA cycle); Alanine, aspartate and glutamate metabolism; Glycine, serine and threonine metabolism; Lysine degradation; Peptidoglycan biosynthesis; Pyruvate metabolism
